Cell wall organisation > cell wall proteins > hydroxyproline-rich glycoprotein activities > arabinogalactan-protein activities > arabinogalactan protein glycosylation
Chara braunii, MapMan bin assignment (PLAZA 5.0)

Identifier: 21.4.1.1.5
Parent bin: Cell wall organisation > cell wall proteins > hydroxyproline-rich glycoprotein activities > arabinogalactan-protein activities
Child terms with annotated genes: Cell wall organisation > cell wall proteins > hydroxyproline-rich glycoprotein activities > arabinogalactan-protein activities > arabinogalactan protein glycosylation > hydroxyproline O-galactosyltransferase (GALT) (1)

Cell wall organisation > cell wall proteins > hydroxyproline-rich glycoprotein activities > arabinogalactan-protein activities > arabinogalactan protein glycosylation > hydroxyproline O-galactosyltransferase (GALT) (1):
CBR_g22043
